# Variovorax ureilyticus P51

Carbohydrate-active enzymes of this genome, by CAZy family (locus or protein name [GenBank protein]).
Taxonomy ID: 1836198
Lineage: cellular organisms; Bacteria; Pseudomonadati; Pseudomonadota; Betaproteobacteria; Burkholderiales; Comamonadaceae; Variovorax
Glycoside Hydrolases (GH) in 20 proteins; GlycosylTransferases (GT) in 41 proteins; Carbohydrate Esterases (CE) in 1 proteins; Carbohydrate-Binding Modules (CBM) in 5 proteins

GH3 (2): ACQ858_10195 [XUL44044.1]; ACQ858_16665 (NagZ) [XUL41184.1]
GH15 (1): ACQ858_02360 [XUL42714.1]
GH19 (2): ACQ858_08560 [XUL43777.1]; ACQ858_19530 [XUL41658.1]
GH23 (4): ACQ858_05950 [XUL43319.1]; ACQ858_03510 [XUL42907.1]; ACQ858_11270 [XUL44235.1]; ACQ858_02400 [XUL42722.1]
GH28 (2): ACQ858_11765 [XUL40334.1]; ACQ858_07265 [XUL43552.1]
GH37 (1): ACQ858_21470 (TreF) [XUL42002.1]
GH46 (1): ACQ858_11560 [XUL44278.1]
GH73 (1): ACQ858_15430 (FlgJ) [XUL40977.1]
GH77 (2): ACQ858_12600 (fragment) [XUL40483.1]; ACQ858_12590 (MalQ) (fragment) [XUL40481.1]
GH102 (1): ACQ858_22925 (MltA) [XUL42253.1]
GH103 (1): ACQ858_06355 (MltB) [XUL43388.1]
GH186 (1): ACQ858_07025 [XUL43509.1]
GT2 (12): ACQ858_09375 [XUL43912.1]; ACQ858_18825 [XUL41536.1]; ACQ858_02435 [XUL42729.1]; ACQ858_18750 [XUL44440.1]; ACQ858_07420 [XUL43577.1]; ACQ858_18710 [XUL41516.1]; ACQ858_16925 [XUL41229.1]; ACQ858_19480 [XUL41650.1]; ACQ858_18650 [XUL41504.1]; ACQ858_21240 [XUL41962.1]; ACQ858_18690 [XUL41512.1]; ACQ858_02430 [XUL42728.1]
GT2+GT2 (1): ACQ858_18655 [XUL41505.1]
GT2+GT4 (1): ACQ858_18760 [XUL41525.1]
GT4 (7): ACQ858_16855 [XUL41218.1]; ACQ858_16950 [XUL41233.1]; ACQ858_04760 [XUL43124.1]; ACQ858_06410 [XUL43398.1]; ACQ858_16850 [XUL41217.1]; ACQ858_15530 [XUL40995.1]; ACQ858_18685 (fragment) [XUL41511.1]
GT4+GT4 (1): ACQ858_18680 (fragment) [XUL41510.1]
GT5 (1): ACQ858_00190 (GlgA) [XUL42365.1]
GT14 (1): ACQ858_00630 (fragment) [XUL42435.1]
GT19 (1): ACQ858_08980 (LpxB) [XUL43844.1]
GT20 (1): ACQ858_02355 (OtsA) [XUL42713.1]
GT28 (2): ACQ858_18315 [XUL41452.1]; ACQ858_01965 (MurG) [XUL42651.1]
GT30 (1): ACQ858_14625 [XUL40829.1]
GT35 (1): ACQ858_00185 [XUL42364.1]
GT51 (5): ACQ858_02020 (MtgA) [XUL42661.1]; ACQ858_16980 (PbpC) [XUL44427.1]; ACQ858_21945 [XUL42087.1]; ACQ858_21970 [XUL42092.1]; ACQ858_03125 [XUL42847.1]
GT83 (1): ACQ858_18815 [XUL41535.1]
GT104 (1): ACQ858_14110 (EarP) [XUL40739.1]
GT119 (2): ACQ858_01960 (FtsW) [XUL42650.1]; ACQ858_02045 (RodA) [XUL42663.1]
GT121 (1): ACQ858_20920 [XUL41902.1]
CE4 (1): ACQ858_04490 (PuuE) [XUL43073.1]
CBM48+GH13 (1): ACQ858_00200 (GlgX) [XUL42367.1]
CBM50 (4): ACQ858_14030 [XUL40727.1]; ACQ858_23090 [XUL42280.1]; ACQ858_12180 [XUL40406.1]; ACQ858_22180 [XUL42128.1]